One subsystem of AGORA2 Streptococcus thermophilus ND03, a genome-scale metabolic model of Streptococcus thermophilus ND03, version 2.01: 10 reactions and 12 genes.

1. 4-amino-2-methyl-5-phosphomethylpyrimidine synthetase
   5-amino-1-(5-phospho-D-ribosyl)imidazole + H2O + NAD+ → 4-Amino-2-methyl-5-phosphomethylpyrimidine + 2 Formate + 3 H+ + NADH  (cytosol)

2. phosphomethylpyrimidine kinase, EC 2.7.4.7
   4-Amino-2-methyl-5-phosphomethylpyrimidine + ATP → 2-Methyl-4-amino-5-hydroxymethylpyrimidine diphosphate + ADP  (cytosol)
   Genes: 767463.3.134_18.peg

3. thiamine-phosphate diphosphorylase, EC 2.5.1.3
   2-Methyl-4-amino-5-hydroxymethylpyrimidine diphosphate + 4-Methyl-5-(2-phosphoethyl)-thiazole + H+ → Diphosphate + Thiamin monophosphate  (cytosol)

4. Thiamin Phosphatase, EC 3.1.3.1, 3.1.3.100, 3.1.3.2
   H2O + Thiamin monophosphate → phosphate + Thiamin  (cytosol)

5. Thiamin Pyrophosphokinase (Ec 2.7.6.2)
   ATP + Thiamin → AMP + H+ + Thiamine diphosphate  (cytosol)
   Genes: STND_RS08500

6. thiaminase, EC 3.5.99.2
   H2O + Thiamin → 4-Amino-5-hydroxymethyl-2-methylpyrimidine + 4-Methyl-5-(2-hydroxyethyl)-thiazole + H+  (cytosol)
   Genes: WP_014608085.1 or STND_RS02810

7. thiamine-phosphate kinase, EC 2.7.4.16
   ATP + Thiamin monophosphate → ADP + Thiamine diphosphate  (cytosol)
   Genes: WP_014608099.1 or STND_RS02905

8. tRNA uracil 4-sulfurtransferase
   Adenylyl-[ThiS protein] + S-sulfanylcysteine-[IscS protein] + NADPH ⇌ AMP + HS-[IscS protein] + NADP+ + Thiocarboxy-[ThiS protein]  (cytosol)
   Genes: 767463.3.443_21.peg

9. Thiamine-Triphosphatase, EC 3.6.1.28
   H2O + thiamine(1+) triphosphate(4-) → H+ + phosphate + Thiamine diphosphate  (cytosol)
   Genes: WP_014608418.1

10. thiazole phosphate synthesis
   ATP + L-cysteine + 1-deoxy-D-xylulose 5-phosphate + L-tyrosine → 4-Hydroxy-benzyl alcohol + 4-Methyl-5-(2-phosphoethyl)-thiazole + L-alanine + AMP + CO2 + H2O + H+ + Diphosphate  (cytosol)
   Genes: unknown genes and (STND_RS06920 or WP_014608555.1 or WP_014608554.1 or H0506_RS01035) and unknown genes

Genes: 767463.3.134_18.peg, 767463.3.443_21.peg, WP_014608418.1, STND_RS06920, WP_014608555.1, WP_014608554.1, H0506_RS01035, STND_RS08500, WP_014608085.1, STND_RS02810, WP_014608099.1, STND_RS02905

Subsystem: Thiamine metabolism